Pathway: Terpenoid backbone biosynthesis - Burkholderia mallei NCTC 10247
KEGG pathway bmn00900
Organism: Burkholderia mallei NCTC 10247 (Prokaryotes > Bacteria > Betaproteobacteria > Burkholderia)
Projected from a reference pathway through KEGG orthologs, so not all of it need apply to this organism.
Class: Metabolism > Metabolism of terpenoids and polyketides

C5 isoprenoid biosynthesis, non-mevalonate pathway (module M00096, partly present):
Step 1: D-Glyceraldehyde 3-phosphate + Pyruvate <=> 1-Deoxy-D-xylulose 5-phosphate. Pyruvate + D-Glyceraldehyde 3-phosphate <=> 1-Deoxy-D-xylulose 5-phosphate + CO2 (R05636, EC 2.2.1.7). Catalysed by 1-deoxy-D-xylulose-5-phosphate synthase: dxs (BMA10247_A0364).
Step 2: 1-Deoxy-D-xylulose 5-phosphate => 2-C-Methyl-D-erythritol 4-phosphate. 2-C-Methyl-D-erythritol 4-phosphate + NADP+ <=> 1-Deoxy-D-xylulose 5-phosphate + NADPH + H+ (R05688, EC 1.1.1.267). Catalysed by 1-deoxy-D-xylulose-5-phosphate reductoisomerase: dxr (BMA10247_1322).
Step 3: 2-C-Methyl-D-erythritol 4-phosphate => 4-(Cytidine 5'-diphospho)-2-C-methyl-D-erythritol. 2-C-Methyl-D-erythritol 4-phosphate + CTP <=> 4-(Cytidine 5'-diphospho)-2-C-methyl-D-erythritol + Diphosphate (R05633, EC 2.7.7.60). Catalysed by 2-C-methyl-D-erythritol 4-phosphate cytidylyltransferase: ispD (BMA10247_1259).
Step 4: 4-(Cytidine 5'-diphospho)-2-C-methyl-D-erythritol => 2-Phospho-4-(cytidine 5'-diphospho)-2-C-methyl-D-erythritol. 4-(Cytidine 5'-diphospho)-2-C-methyl-D-erythritol + ATP <=> 2-Phospho-4-(cytidine 5'-diphospho)-2-C-methyl-D-erythritol + ADP (R05634, EC 2.7.1.148). Catalysed by 4-diphosphocytidyl-2-C-methyl-D-erythritol kinase: ispE (BMA10247_2932).
Step 5: 2-Phospho-4-(cytidine 5'-diphospho)-2-C-methyl-D-erythritol => 2-C-Methyl-D-erythritol 2,4-cyclodiphosphate. 2-Phospho-4-(cytidine 5'-diphospho)-2-C-methyl-D-erythritol <=> 2-C-Methyl-D-erythritol 2,4-cyclodiphosphate + CMP (R05637, EC 4.6.1.12). Catalysed by 2-C-methyl-D-erythritol 2,4-cyclodiphosphate synthase: ispF (BMA10247_1258).
Step 6: 2-C-Methyl-D-erythritol 2,4-cyclodiphosphate => 1-Hydroxy-2-methyl-2-butenyl 4-diphosphate. 2-C-Methyl-D-erythritol 2,4-cyclodiphosphate + 2 Reduced ferredoxin <=> 1-Hydroxy-2-methyl-2-butenyl 4-diphosphate + H2O + 2 Oxidized ferredoxin (R08689, EC 1.17.7.1). Catalysed by (E)-4-hydroxy-3-methylbut-2-enyl-diphosphate synthase: ispG (BMA10247_1107). Alternatively: 1-Hydroxy-2-methyl-2-butenyl 4-diphosphate + H2O + Oxidized flavodoxin <=> 2-C-Methyl-D-erythritol 2,4-cyclodiphosphate + Reduced flavodoxin (R10859, EC 1.17.7.3). Catalysed by (E)-4-hydroxy-3-methylbut-2-enyl-diphosphate synthase: ispG.
Step 7: 1-Hydroxy-2-methyl-2-butenyl 4-diphosphate => Isopentenyl diphosphate. 1-Hydroxy-2-methyl-2-butenyl 4-diphosphate + 2 Reduced ferredoxin + 2 H+ <=> Isopentenyl diphosphate + 2 Oxidized ferredoxin + H2O (R05884, EC 1.17.7.4). Catalysed by 4-hydroxy-3-methylbut-2-en-1-yl diphosphate reductase: ispH-2 (BMA10247_2097), ispH-1 (BMA10247_A2242).
Step 8: Isopentenyl diphosphate <=> Dimethylallyl diphosphate. Reaction R01123. No gene is listed for this step.

C10-C20 isoprenoid biosynthesis, bacteria (module M00364, partly present):
Step 1: Dimethylallyl diphosphate + Isopentenyl diphosphate => Geranyl diphosphate. Dimethylallyl diphosphate + Isopentenyl diphosphate <=> Diphosphate + Geranyl diphosphate (R01658, EC 2.5.1.1). Catalysed by farnesyl diphosphate synthase: ispA (BMA10247_A0363).
Step 2: Geranyl diphosphate + Isopentenyl diphosphate => trans,trans-Farnesyl diphosphate. Geranyl diphosphate + Isopentenyl diphosphate <=> Diphosphate + trans,trans-Farnesyl diphosphate (R02003, EC 2.5.1.10). Catalysed by farnesyl diphosphate synthase: ispA.
Step 3: trans,trans-Farnesyl diphosphate + Isopentenyl diphosphate => Geranylgeranyl diphosphate. Reaction R02061. No gene is listed for this step.

Further reactions:
  Acetyl-CoA <=> Acetoacetyl-CoA. 2 Acetyl-CoA <=> CoA + Acetoacetyl-CoA (R00238, EC 2.3.1.16, 2.3.1.9). Catalysed by acetyl-CoA C-acetyltransferase: bktB (BMA10247_1076), phbA (BMA10247_1081), BMA10247_2277, BMA10247_2729, BMA10247_1199.
  trans-Anhydromevalonate 5-phosphate => Isopentenyl phosphate. trans-Anhydromevalonate 5-phosphate <=> Isopentenyl phosphate + CO2 (R12895, EC 4.1.1.126). Catalysed by flavin prenyltransferase: ubiX (BMA10247_A1946).
  1-Hydroxy-2-methyl-2-butenyl 4-diphosphate => Dimethylallyl diphosphate. Dimethylallyl diphosphate + 2 Oxidized ferredoxin + H2O <=> 1-Hydroxy-2-methyl-2-butenyl 4-diphosphate + 2 Reduced ferredoxin + 2 H+ (R08210, EC 1.17.7.4). Catalysed by 4-hydroxy-3-methylbut-2-en-1-yl diphosphate reductase: ispH-2, ispH-1.
  trans,trans-Farnesyl diphosphate => di-trans,poly-cis-Undecaprenyl diphosphate. trans,trans-Farnesyl diphosphate + 8 Isopentenyl diphosphate <=> di-trans,poly-cis-Undecaprenyl diphosphate + 8 Diphosphate (R06447, EC 2.5.1.31). Catalysed by undecaprenyl diphosphate synthase: uppS (BMA10247_1324).
  trans,trans-Farnesyl diphosphate => all-trans-Octaprenyl diphosphate. trans,trans-Farnesyl diphosphate + 5 Isopentenyl diphosphate <=> all-trans-Octaprenyl diphosphate + 5 Diphosphate (R09248, EC 2.5.1.90). Catalysed by octaprenyl-diphosphate synthase: ispB (BMA10247_3257).
  S-Farnesyl protein => Protein C-terminal S-farnesyl-L-cysteine. S-Farnesyl protein + H2O <=> Protein C-terminal S-farnesyl-L-cysteine + Peptide (R09845, EC 3.4.24.84). Catalysed by STE24 endopeptidase: BMA10247_0238.
